Glutathione biosynthesis in Acidiphilium multivorum AIU301

Class: Sulfur metabolism. Proteins placed by automatic annotation (unreviewed entries).

Sub-pathway: glutathione from L-cysteine and L-glutamate
Step 2 of 2: glutathione synthase (EC 6.3.2.3). Genes: gshB (ACMV_22700, F0J0T1)
  gamma-L-glutamyl-L-cysteine + glycine + ATP = glutathione + ADP + phosphate + H(+) [RHEA:13557]
